# Folate transport and metabolism - Pseudomonas khavaziana
KEGG pathway pkv04981
Organism: Pseudomonas khavaziana (Prokaryotes > Bacteria > other Gammaproteobacteria > Pseudomonas)
The steps and any description are KEGG's general ones. This genome's genes are matched to them by orthology.
Only part of this genome's gene assignments is listed here.
Class: Organismal Systems > Digestive system

## Genes
  metH (QYQ93_12995): 5-methyltetrahydrofolate--homocysteine methyltransferase [K00548; EC 2.1.1.13]
  glyA (QYQ93_25115): glycine hydroxymethyltransferase [K00600; EC 2.1.2.1]
  glyA (QYQ93_26910): glycine hydroxymethyltransferase [K00600; EC 2.1.2.1]
